Organism: Maliibacterium massiliense Marseille-P3954, genome GCF_900604345.1 (Clostridia); 11 of 11 orthologous groups of one pathway present.

- MurA, UDP-N-acetylglucosamine enolpyruvyl transferase (COG0766; EC 2.5.1.7): ED704_RS01730 (WP_122011849.1, 422 aa), ED704_RS05665 (WP_122012538.1, 424 aa)
- MurB, UDP-N-acetylmuramate dehydrogenase (COG0812; 1.3.1.98): ED704_RS08255 (WP_122012980.1, 305 aa)
- MurC, UDP-N-acetylmuramate-alanine ligase (COG0773; EC 6.3.2.8): ED704_RS08050 (WP_243108443.1, 460 aa)
- MurD, UDP-N-acetylmuramoylalanine-D-glutamate ligase (COG0771; EC 6.3.2.9): ED704_RS01740 (WP_122011851.1, 451 aa)
- MurE, UDP-N-acetylmuramyl tripeptide synthase (COG0769; EC 6.3.2.13): ED704_RS01750 (WP_122011853.1, 486 aa)
- MurF, UDP-N-acetylmuramyl pentapeptide synthase (COG0770; EC 6.3.2.10): ED704_RS02035 (WP_122011902.1, 525 aa)
- Rfe, UDP-N-acetylmuramyl pentapeptide phosphotransferase/UDP-N-acetylglucosamine-1-phosphate transferase (COG0472; EC 2.7.8.13): ED704_RS01745 (WP_122011852.1, 341 aa)
- MurG, UDP-N-acetylglucosamine:LPS N-acetylglucosamine transferase (COG0707; EC 2.4.1.227): ED704_RS04605 (WP_122013623.1, 358 aa), ED704_RS09535 (WP_122013205.1, 395 aa)
- MurI, Glutamate racemase (COG0796; EC 5.1.1.3): ED704_RS01175 (WP_122011753.1, 259 aa)
- DdlA, D-alanine-D-alanine ligase (COG1181; EC 6.3.2.4): ED704_RS00090 (WP_122011561.1, 350 aa), ED704_RS02030 (WP_122011901.1, 395 aa)
- Alr, Alanine racemase (COG0787; EC 5.1.1.1): ED704_RS00080 (WP_122011559.1, 704 aa), ED704_RS11125 (WP_122013472.1, 375 aa)

Pathway or system: Mureine biosynthesis.
